Fatty acid biosynthesis in Aminomonas paucivorans DSM 12260

Class: Lipid metabolism. Proteins placed by automatic annotation (unreviewed entries).

Member: beta-ketoacyl-[acyl-carrier-protein] synthase III (EC 2.3.1.180). Genes: fabH (Apau_1232, E3CYC4)
  malonyl-[ACP] + acetyl-CoA + H(+) = 3-oxobutanoyl-[ACP] + CO2 + CoA [RHEA:12080]
Member: 3-oxoacyl-[acyl-carrier-protein] reductase (EC 1.1.1.100). Genes: Apau_1235 (E3CYC7)
  a (3R)-hydroxyacyl-[ACP] + NADP(+) = a 3-oxoacyl-[ACP] + NADPH + H(+) [RHEA:17397]
Member: beta-ketoacyl-[acyl-carrier-protein] synthase I (EC 2.3.1.41); beta-ketoacyl-[acyl-carrier-protein] synthase II (EC 2.3.1.179). Genes: Apau_1237 (E3CYC9)
  a fatty acyl-[ACP] + malonyl-[ACP] + H(+) = a 3-oxoacyl-[ACP] + holo-[ACP] + CO2 [RHEA:22836]
  (9Z)-hexadecenoyl-[ACP] + malonyl-[ACP] + H(+) = 3-oxo-(11Z)-octadecenoyl-[ACP] + holo-[ACP] + CO2 [RHEA:55040]
Other members. Genes: acpP (Apau_1236, E3CYC8)
